Organism: Oreotrochilus melanogaster. Proteins placed by automatic annotation (unreviewed entries).

Other members. Genes: Cox7b (OREMEL_R00154, A0A7L3N1D5), Cox6a1 (OREMEL_R10028, A0A7L3NDW0), Cox5a (OREMEL_R05937, A0A7L3NQN9), Cox7c (OREMEL_R06583, A0A7L3NRT3)

Pathway: oxidative phosphorylation (energy metabolism) in Oreotrochilus melanogaster.
